Organism: Schrenkiella parvula
Source: MapMan bin assignment (PLAZA 5.0)

Genes assigned to this bin (2):
- Sp6g19020
- Sp7g23910

MapMan bin: Protein biosynthesis > ribosome biogenesis > large ribosomal subunit (LSU) > LSU proteome > component RPP3
Identifier: 17.1.2.1.48
Parent bin: Protein biosynthesis > ribosome biogenesis > large ribosomal subunit (LSU) > LSU proteome
